Propanoate degradation in Vibrio inusitatus NBRC 102082

Class: Organic acid metabolism. Proteins placed by automatic annotation (unreviewed entries).

Member: aconitate hydratase (EC 4.2.1.3); 2-methylisocitrate dehydratase (EC 4.2.1.99). Genes: acnB (VIN01S_35350, A0A4Y3I0D1)
  citrate = D-threo-isocitrate [RHEA:10336]
  (2S,3R)-3-hydroxybutane-1,2,3-tricarboxylate = 2-methyl-cis-aconitate + H2O [RHEA:17941]
Member: methylisocitrate lyase (EC 4.1.3.30). Genes: prpB (VIN01S_08620, A0A4Y3HSM5)
  (2S,3R)-3-hydroxybutane-1,2,3-tricarboxylate = pyruvate + succinate [RHEA:16809]
Member: 2-methylcitrate dehydratase (EC 4.2.1.79). Genes: prpD (VIN01S_08640, A0A4Y3HTH7)
  (2S,3S)-2-methylcitrate = 2-methyl-cis-aconitate + H2O [RHEA:17725]
